Pathway: Phenylalanine, tyrosine and tryptophan biosynthesis - Dermochelys coriacea (leatherback sea turtle)
KEGG pathway dcc00400
Organism: Dermochelys coriacea (leatherback sea turtle) (Eukaryotes > Animals > Reptiles > Testudines)
The steps and any description are KEGG's general ones. This genome's genes are matched to them by orthology.
Class: Metabolism > Amino acid metabolism

Reactions:
- Phenylpyruvate <=> L-Phenylalanine. L-Phenylalanine + 2-Oxoglutarate <=> Phenylpyruvate + L-Glutamate (R00694, EC 2.6.1.1, 2.6.1.5). Catalysed by tyrosine aminotransferase: TAT (119841262); aspartate aminotransferase, cytoplasmic: GOT1L1 (119848561), GOT1 (119859403); aspartate aminotransferase, mitochondrial: GOT2 (119841224).
- 3-(4-Hydroxyphenyl)pyruvate <=> L-Tyrosine. L-Tyrosine + 2-Oxoglutarate <=> 3-(4-Hydroxyphenyl)pyruvate + L-Glutamate (R00734, EC 2.6.1.1, 2.6.1.5). Catalysed by tyrosine aminotransferase: TAT; aspartate aminotransferase, cytoplasmic: GOT1L1, GOT1; aspartate aminotransferase, mitochondrial: GOT2.
- L-Phenylalanine => Phenylpyruvate. L-Phenylalanine + H2O + Oxygen <=> Phenylpyruvate + Ammonia + Hydrogen peroxide (R00689, EC 1.4.3.2). Catalysed by L-amino-acid oxidase: 119842483, 119842484, 119843047, 119843050.
- L-Phenylalanine => L-Tyrosine. Tetrahydrobiopterin + L-Phenylalanine + Oxygen <=> Dihydrobiopterin + L-Tyrosine + H2O (R01795, EC 1.14.16.1). Catalysed by phenylalanine-4-hydroxylase: PAH (119859892).
- L-Tyrosine => 3-(4-Hydroxyphenyl)pyruvate. L-Tyrosine + H2O + Oxygen <=> 3-(4-Hydroxyphenyl)pyruvate + Ammonia + Hydrogen peroxide (R00729, EC 1.4.3.2). Catalysed by L-amino-acid oxidase: 119842483, 119842484, 119843047, 119843050.
